Organism: Trifolium pratense
Source: MapMan bin assignment (PLAZA 5.0)

Component ALA (14):
TPR.G12216, TPR.G2276, TPR.G24804, TPR.G25493, TPR.G2666, TPR.G26748, TPR.G28077, TPR.G2808, TPR.G31004, TPR.G31253, TPR.G35750, TPR.G6498, TPR.G6556, TPR.G7890

Regulatory component ALIS (7):
TPR.G30660 TPR.G31224 TPR.G28433 TPR.G30650 TPR.G9408 TPR.G28186 TPR.G37139

MapMan bin: Solute transport > primary active transport > P-type ATPase superfamily > P4 family > phospholipid flippase complex
Identifier: 24.1.2.4.1
Parent bin: Solute transport > primary active transport > P-type ATPase superfamily > P4 family
Child terms with annotated genes: Solute transport > primary active transport > P-type ATPase superfamily > P4 family > phospholipid flippase complex > P4-type ATPase component ALA (14); Solute transport > primary active transport > P-type ATPase superfamily > P4 family > phospholipid flippase complex > regulatory component ALIS (7)
